One subsystem of Path2Models BMID000000142840, a genome-scale metabolic model of Puccinia graminis f. sp. tritici (strain CRL 75-36-700-3 / race SCCL): 8 reactions and 6 genes.
The model assigns no subsystems; reactions are grouped by the KEGG pathway of their KEGG reaction, so a group may be only a fragment of its pathway. Arrows are two-way because the pipeline did not curate directions.

1. ATP:thiamine-diphosphate phosphotransferase, EC 2.7.4.15, 2.7.6.2
   Thiamin triphosphate + ADP <=> ATP + Thiamine diphosphate  (intracellular)
   Genes: PGTG_06429 or PGTG_13972

2. ATP:thiamine diphosphotransferase, EC 2.7.6.2
   H(+) + AMP + Thiamine diphosphate <=> ATP + Thiamine  (intracellular)
   Genes: PGTG_06429 or PGTG_13972

3. Thiamin-triphosphate phosphohydrolase, EC 3.6.1.28
   Thiamin triphosphate + H2O <=> H(+) + Thiamine diphosphate + phosphate  (intracellular)
   Genes: PGTG_06429 or PGTG_13972

4. L-cysteine:[ThiI] sulfurtransferase, EC 2.8.1.7
   L-cysteine zwitterion + [Enzyme]-cysteine <=> L-alanine zwitterion + [Enzyme]-S-sulfanylcysteine  (intracellular)
   Genes: PGTG_05047 or PGTG_12413

5. ATP:4-methyl-5-(2-hydroxyethyl)-thiazole 2-phosphotransferase, EC 2.7.1.50
   H(+) + ADP + 4-methyl-5-(2-phosphonatooxyethyl)thiazole(2-) <=> ATP + 5-(2-hydroxyethyl)-4-methylthiazole  (intracellular)
   Genes: PGTG_08842

6. ATP:4-amino-2-methyl-5-phosphomethylpyrimidine phosphotransferase, EC 2.7.4.7
   2-Methyl-4-amino-5-hydroxymethylpyrimidine diphosphate + ADP <=> ATP + 4-amino-2-methyl-5-phosphonatomethylpyrimidine(2-)  (intracellular)
   Genes: PGTG_06172

7. ATP:4-amino-5-hydroxymethyl-2-methylpyrimidine 5-phosphotransferase, EC 2.7.1.49
   H(+) + ADP + 4-amino-2-methyl-5-phosphonatomethylpyrimidine(2-) <=> ATP + 4-amino-5-hydroxymethyl-2-methylpyrimidine  (intracellular)
   Genes: PGTG_06172

8. 2-methyl-4-amino-5-hydroxymethylpyrimidine-diphosphate:4-methyl-5-(2-phosphoethyl)-thiazole 2-methyl-4-aminopyridine-5-methenyltransferase, EC 2.5.1.3
   H(+) + 2-Methyl-4-amino-5-hydroxymethylpyrimidine diphosphate + 4-methyl-5-(2-phosphonatooxyethyl)thiazole(2-) <=> diphosphate(3-) + thiamine(1+) monophosphate(2-)  (intracellular)
   Genes: PGTG_08842

Subsystem: Thiamine metabolism